Organism: Populus trichocarpa
Source: PoplarCyc Gramene table (computationally predicted pathway/genome database)

Reactions in order:
1. chorismate + L-glutamine => H+ + anthranilate + L-glutamate + pyruvate (EC 4.1.3.27)
   enzyme: anthranilate synthase, encoded by GDPS-52796, GDPS-46872, GDPS-48519, GDPS-54043, GDPS-51786, GDPS-45857, GDPS-48874
2. anthranilate + 5-phospho-α-D-ribose 1-diphosphate => N-(5-phosphoribosyl)-anthranilate + diphosphate (EC 2.4.2.18)
   enzyme: anthranilate phosphoribosyltransferase, encoded by GDPS-49272, GDPS-47325
3. N-(5-phosphoribosyl)-anthranilate => 1-(2-carboxyphenylamino)-1-deoxy-D-ribulose 5-phosphate (EC 5.3.1.24)
   enzyme: phosphoribosylanthranilate isomerase, encoded by GDPS-47739, GDPS-47848, GDPS-52242
4. H+ + 1-(2-carboxyphenylamino)-1-deoxy-D-ribulose 5-phosphate => (1S,2R)-1-C-(indol-3-yl)glycerol 3-phosphate + CO2 + H2O (EC 4.1.1.48)
   enzyme: indole-3-glycerol-phosphate synthase, encoded by GDPS-51100
5. (1S,2R)-1-C-(indol-3-yl)glycerol 3-phosphate => indole + D-glyceraldehyde 3-phosphate (EC 4.1.2.8)
   no enzyme is linked to this step in the database
6. L-serine + indole => L-tryptophan + H2O (EC 4.2.1.122)
   no enzyme is linked to this step in the database

Genes (13): GDPS-52796, GDPS-46872, GDPS-48519, GDPS-54043, GDPS-51786, GDPS-45857, GDPS-48874, GDPS-49272, GDPS-47325, GDPS-47739, GDPS-47848, GDPS-52242, GDPS-51100

This is the pathway tryptophan biosynthesis

Identifier: TRPSYN-PWY
Pathway class: L-tryptophan Biosynthesis
Linked pathways: L-serine -> serine biosynthesis; L-glutamine -> glutamine biosynthesis I; 5-phospho-α-D-ribose 1-diphosphate -> PRPP biosynthesis I
Evidence in the reference record: experimental

Summary (from the reference record of this pathway):
Tryptophan is an essential amino acid. It is synthesized by plants and microbes. The tryptophan biosynthesis pathway in plants is essentially the same as it occurs in microbes[PMID 7640526]. The primary role of the pathway in microbes is to supply tryptophan for protein biosynthesis. In contrast, plants also use the pathway to provide precursors for the synthesis of plant hormone auxin and plant secondary metabolites including glucosinolates and alkaloids. Like its counterpart in microbes, the plant enzyme, anthranilate synthase, catalyzing the first step of the pathway is feed-back regulated by the end product tryptophan[PMID 7972519]. Interestingly, naturally occurring feedback-insensitive anthranilate synthase has been reported in a few plants[PMID 9625706, 16989878]. Expression of the Arabidopsis anthranilate synthase genes is induced by wounding and pathogen infection[PMID 8400875]. The pathway occurs in the chloroplast[PMID 7890741].
